Lelliottia_amnigena_S43_bc43_testmultiplegenomes (TheMEMOLab/SalmonMicrobialGenomeAtlas_SMGA): Aminosugar metabolism
Organism: Lelliottia amnigena
16 reactions and 25 genes.

reaction | equation | compartment | EC | gene rule | PMID
ACNML: N-Acetylneuraminate lyase | N-acetylneuraminate -> N-acetyl-D-mannosamine + Pyruvate | cytosol | 4.1.3.3 | Lelliottia_amnigena_S43_bc43__testmultiplegenomes.RAST.CDS.4165 or Lelliottia_amnigena_S43_bc43__testmultiplegenomes.RAST.CDS.4166 | -
AMANK: N-Acetyl-D-Mannosamine Kinase | N-acetyl-D-mannosamine + ATP -> N-acetyl-D-mannosamine 6-phosphate(2-) + ADP + H+ | cytosol | 2.7.1.60 | Lelliottia_amnigena_S43_bc43__testmultiplegenomes.RAST.CDS.4163 | -
AMANAPEr: N-acetylmannosamine 6-phosphate epimerase | N-acetyl-D-mannosamine 6-phosphate(2-) <-> N-acetyl-D-glucosamine 6-phosphate(2-) | cytosol | 5.1.3.9 | Lelliottia_amnigena_S43_bc43__testmultiplegenomes.RAST.CDS.3223 | -
AGDC: N-Acetylglucosamine-6-Phosphate Deacetylase | N-acetyl-D-glucosamine 6-phosphate(2-) + H2O -> Acetate + D-Glucosamine 6-phosphate | cytosol | 3.5.1.25 | Lelliottia_amnigena_S43_bc43__testmultiplegenomes.RAST.CDS.6551 | -
G6PDA: Glucosamine-6-Phosphate Deaminase | D-Glucosamine 6-phosphate + H2O -> D-Fructose 6-phosphate + Ammonium | cytosol | 3.5.99.6 | Lelliottia_amnigena_S43_bc43__testmultiplegenomes.RAST.CDS.6552 | -
GF6PTA: Glutamine-Fructose-6-Phosphate Transaminase | D-Fructose 6-phosphate + L-glutamine -> D-Glucosamine 6-phosphate + L-glutamate | cytosol | 2.6.1.16 | Lelliottia_amnigena_S43_bc43__testmultiplegenomes.RAST.CDS.5091 or Lelliottia_amnigena_S43_bc43__testmultiplegenomes.RAST.CDS.5092 | -
UAG2EMA: UDP-N-acetyl-D-glucosamine 2-epimerase (Hydrolysis) | H2O + UDP-N-acetyl-alpha-D-glucosamine(2-) <-> N-acetyl-D-mannosamine + H+ + UDP | cytosol | 3.2.1.183, 5.1.3.14, 5.1.3.7 | Lelliottia_amnigena_S43_bc43__testmultiplegenomes.RAST.CDS.4873 or Lelliottia_amnigena_S43_bc43__testmultiplegenomes.RAST.CDS.4872 | -
AGDC2: N-acetylgalactosamine-6-phosphate amidohydrolase | N-Acetyl-D-galactosamine 6-phosphate + H2O -> Acetate + D-galactosamine-6-phosphate | cytosol | - | Lelliottia_amnigena_S43_bc43__testmultiplegenomes.RAST.CDS.6551 | -
GALAM6PDA: Galactosamine-6-phosphate deaminase | D-galactosamine-6-phosphate + H2O -> Ammonium + D-Tagatose 6-phosphate | cytosol | - | Lelliottia_amnigena_S43_bc43__testmultiplegenomes.RAST.CDS.3982 | -
AHEXASE3: Hexosaminidase | N,N-diacetylchitobiose + H2O <-> 2 N-acetyl-D-glucosamine | cytosol | 3.2.1.52 | Lelliottia_amnigena_S43_bc43__testmultiplegenomes.RAST.CDS.7329 or Lelliottia_amnigena_S43_bc43__testmultiplegenomes.RAST.CDS.5340 or Lelliottia_amnigena_S43_bc43__testmultiplegenomes.RAST.CDS.7330 or Lelliottia_amnigena_S43_bc43__testmultiplegenomes.RAST.CDS.7328 or Lelliottia_amnigena_S43_bc43__testmultiplegenomes.RAST.CDS.5339 or Lelliottia_amnigena_S43_bc43__testmultiplegenomes.RAST.CDS.5341 | -
ACGAMK: N-Acetylglucosamine Kinase | N-acetyl-D-glucosamine + ATP -> N-acetyl-D-glucosamine 6-phosphate(2-) + ADP + H+ | cytosol | 2.7.1.59 | Lelliottia_amnigena_S43_bc43__testmultiplegenomes.RAST.CDS.7357 or Lelliottia_amnigena_S43_bc43__testmultiplegenomes.RAST.CDS.7358 | -
UAGDP: UDP-N-Acetylglucosamine Diphosphorylase | N-Acetyl-D-glucosamine 1-phosphate + H+ + UTP -> Diphosphate + UDP-N-acetyl-alpha-D-glucosamine(2-) | cytosol | 2.7.7.23 | Lelliottia_amnigena_S43_bc43__testmultiplegenomes.RAST.CDS.5090 and Lelliottia_amnigena_S43_bc43__testmultiplegenomes.RAST.CDS.5090 | -
UAG2E: UDP-N-acetylglucosamine 2-epimerase | UDP-N-acetyl-alpha-D-glucosamine(2-) <-> UDP-N-acetyl-D-mannosamine | cytosol | 5.1.3.14 | Lelliottia_amnigena_S43_bc43__testmultiplegenomes.RAST.CDS.4872 or Lelliottia_amnigena_S43_bc43__testmultiplegenomes.RAST.CDS.4873 | -
UACMAMO: UDP-N-acetyl-D-mannosamine oxidoreductase | H2O + 2 NAD+ + UDP-N-acetyl-D-mannosamine -> 3 H+ + 2 NADH + UDP-N-acetyl-D-mannosaminouronate | cytosol | 1.1.1.336 | Lelliottia_amnigena_S43_bc43__testmultiplegenomes.RAST.CDS.4871 | -
UAGAAT: UDP-N-acetylglucosamine acyltransferase | (R)-3-Hydroxytetradecanoyl-[acyl-carrier protein] + UDP-N-acetyl-alpha-D-glucosamine(2-) <-> acyl carrier protein + UDP-3-O-(3-hydroxytetradecanoyl)-N-acetylglucosamine | cytosol | 2.3.1.129 | (Lelliottia_amnigena_S43_bc43__testmultiplegenomes.RAST.CDS.5878 or Lelliottia_amnigena_S43_bc43__testmultiplegenomes.RAST.CDS.5879) or Lelliottia_amnigena_S43_bc43__testmultiplegenomes.RAST.CDS.7306 | -
UAGCVT_r: UDP-N-acetylglucosamine 1-carboxyvinyltransferase (EC 2.5.1.7) | Phosphoenolpyruvate + UDP-N-acetyl-alpha-D-glucosamine(2-) <-> phosphate + UDP-N-acetyl-3-O-(1-carboxyvinyl)-D-glucosamine | cytosol | 2.5.1.7 | Lelliottia_amnigena_S43_bc43__testmultiplegenomes.RAST.CDS.4078 | -